EMBL GEMs Paenibacillus antarcticus CECT 5836, a genome-scale metabolic model of Paenibacillus antarcticus CECT 5836: subsystems with one or two reactions
The model file names no subsystems; reactions are grouped by the subsystem or pathway that their identifiers have in BiGG, VMH, KEGG or MetaCyc, so a group may be only a fragment of its pathway.

1. 4 carboxy 2 hydroxymuconate 6 semialdehyde dehydrogenase, EC 1.2.1.60
   H2O + NAD+ + 2-Hydroxy-5-carboxymethylmuconate-Semialdehyde → 2 H+ + NADH + 5-Carboxymethyl-2-hydroxymuconate  (cytosol)
Subsystem: Tyrosine metabolism

1. Acetolactate decarboxylase, EC 4.1.1.5
   (S)-2-Acetolactate + H+ → CO2 + R Acetoin  (cytosol)
   Genes: WP_084403295.1
Subsystem: Carbohydrate Metabolism

1. Acyl-CoA dehydrogenase (butanoyl-CoA), EC 1.3.99.2
   Crotonoyl-CoA + H+ + NADH → Butanoyl-CoA + NAD+  (cytosol)
   Genes: WP_068650908.1 or WP_068651522.1
2. Fatty acid  CoA ligase  tetradecanoate
   ATP + CoA + Tetradecanoate (n-C14:0) → AMP + Diphosphate + Tetradecanoyl-CoA (n-C14:0CoA)  (cytosol)
   Genes: WP_068653239.1
Subsystem: Fatty Acid Degradation

1. [acyl-carrier-protein] phosphodiesterase, EC 3.1.4.14
   Acyl carrier protein + H2O → Apoprotein + H+ + Pantetheine 4'-phosphate  (cytosol)
   Genes: WP_068650363.1
Subsystem: Vitamins & Cofactor Biosynthesis

1. Acetyl-CoA synthase (propionate), EC 6.2.1.17
   ATP + CoA + Propionate (n-C3:0) → AMP + Propanoyl-CoA + Diphosphate  (cytosol)
   Genes: WP_068649372.1
Subsystem: Propanoate metabolism

1. Adenylate kinase (d form)
   DAMP + DATP ⇌ 2 DADP  (cytosol)
   Genes: WP_068650934.1
2. Sulfate adenylyltransferase, EC 2.7.7.4
   ATP + H+ + Sulfate → Adenosine 5'-phosphosulfate + Diphosphate  (cytosol)
   Genes: WP_068650929.1
Subsystem: Nucleotides

1. 4 amino 5 hydroxymethyl 2 methylpyrimidine synthetase
   5-amino-1-(5-phospho-D-ribosyl)imidazole + H2O → 4-Amino-5-hydroxymethyl-2-methylpyrimidine + Glycolaldehyde + 0.5 O2 + Phosphate  (cytosol)
   Genes: WP_068650341.1
Subsystem: Coenzymes and prosthetic groups

1. Phosphoribosylaminoimidazole carboxylase  ATP dependent
   5-amino-1-(5-phospho-D-ribosyl)imidazole + ATP + CO2 + H2O → 5-amino-1-(5-phospho-D-ribosyl)imidazole-4-carboxylate + ADP + 2 H+ + Phosphate  (cytosol)
   Genes: WP_068650822.1 and WP_068650823.1
Subsystem: Purine metabolism (De novo)

1. Adenosine 5'-phosphosulfate reductase;, EC 1.8.4.10
   Adenosine 5'-phosphosulfate + Reduced thioredoxin → AMP + 2 H+ + Sulfite + Oxidized thioredoxin  (cytosol)
   Genes: WP_068650930.1
Subsystem: Sulfur metabolism

1. CHOLINE-SULFATASE-RXN, EC 3.1.6.6
   H2O + Choline sulfate → Choline + H+ + Sulfate  (cytosol)
   Genes: WP_068646558.1
Subsystem: Alternate Carbon and Nitrogen source, Amines and Polyamines Metabolism

1. D amino acid oxidase, EC 1.4.3.3
   D-Alanine + H2O + O2 → Hydrogen peroxide + Ammonium + Pyruvate  (cytosol)
   Genes: WP_068648431.1
Subsystem: Other Amino Acid Metabolism

1. 2-dehydro-3-deoxy-D-gluconate transport via proton symport, reversible
   2-Dehydro-3-deoxy-D-gluconate [extracellular space] + H+ [extracellular space] ⇌ 2-Dehydro-3-deoxy-D-gluconate [cytosol] + H+ [cytosol]
2. D sorbitol transport in via proton symport
   H+ [extracellular space] + D-Sorbitol [extracellular space] → H+ [cytosol] + D-Sorbitol [cytosol]
   Genes: WP_068652989.1
Subsystem: Secondary transporters

1. Dihydroneopterin aldolase
   Dihydroneopterin → Glycolaldehyde + 2 Amino 4 hydroxy 6 hydroxymethyl 7 8 dihydropteridine  (cytosol)
   Genes: WP_068651651.1
2. Dihydropteroate synthase
   4-Aminobenzoate + 2 Amino 4 hydroxy 6 hydroxymethyl 7 8 dihydropteridine → Dihydropteroate + H2O  (cytosol)
   Genes: WP_068651649.1
Subsystem: Folate biosynthesis

1. DHORD3, EC 1.3.3.1
   (S)-Dihydroorotate + Menaquinone 6 ⇌ Orotate + Menaquinol 6  (cytosol)
   Genes: WP_068651403.1
Subsystem: UTP/CTP de novo Synthesis

1. GTP cyclohydrolase II
   GTP + 3 H2O → Formate + 2 H+ + Diphosphate + 2 5 Diamino 6 hydroxy 4 5 phosphoribosylamino pyrimidine  (cytosol)
   Genes: WP_068649022.1
2. Diaminohydroxyphosphoribosylaminopyrimidine deaminase
   H+ + H2O + 2 5 Diamino 6 hydroxy 4 5 phosphoribosylamino pyrimidine → 5-Amino-6-(5'-phosphoribosylamino)uracil + Ammonium  (cytosol)
   Genes: WP_068649092.1
Subsystem: Riboflavin metabolism

1. D Fructose 1 phosphate D glyceraldehyde 3 phosphate lyase, EC 4.1.2.13
   D-Fructose 1-phosphate ⇌ Dihydroxyacetone phosphate + D-Glyceraldehyde  (cytosol)
   Genes: WP_068646994.1
2. D sorbitol dehydrogenase  D fructose producing, EC 1.1.1.15
   NAD+ + D-Sorbitol → D-Fructose + H+ + NADH  (cytosol)
   Genes: WP_068653297.1
Subsystem: Fructose and mannose metabolism

1. Flavodoxin reductase (NADPH)
   2 Flavodoxin semi oxidized + NADPH → 2 Flavodoxin reduced + H+ + NADP+  (cytosol)
Subsystem: Iron uptake and metabolism

1. Flavodoxin : nadp reductase
   2 Flavodoxin reduced + H+ + NADH + 2 NADP+ ⇌ 2 Flavodoxin semi oxidized + NAD+ + 2 NADPH  (cytosol)
Subsystem: Energy Metabolism

1. Glycine cleavage complex, EC 2.1.2.10
   5,6,7,8-Tetrahydrofolate + S Aminomethyldihydrolipoylprotein → 5,10-Methylenetetrahydrofolate + Ammonium + Dihydrolipolprotein  (cytosol)
Subsystem: One carbon pool by folate

1. Glucan hydrolysis by beta-1,4- and beta-1,3 glucosidase
   3 H2O + Beta-1,3/1,4-glucan (Barley, n=4, Glc beta1->3,4 Glc) → 4 D-Glucose  (cytosol)
   Genes: WP_068651121.1 or WP_068651477.1 or WP_068652292.1
2. Glucan hydrolysis by beta-1,4- and beta-1,3 glucosidase
   5 H2O + Beta-1,3/1,4-glucan (Barley, n=6, Glc beta1->3,4 Glc) → 6 D-Glucose  (cytosol)
   Genes: WP_068651121.1 or WP_068651477.1 or WP_068652292.1
Subsystem: Glucan Metabolism

1. Glycine oxidase, EC 1.4.3.19, 1.4.3.3
   Glycine + H2O + O2 → Glyoxylate + Hydrogen peroxide + Ammonium  (cytosol)
   Genes: WP_068648431.1
2. Glyoxylate dehydrogenase, EC 1.2.3.5
   Glyoxylate + H2O + O2 → H+ + Hydrogen peroxide + Oxalate  (cytosol)
   Genes: WP_068647295.1
Subsystem: Glyoxylate and dicarboxylate metabolism

1. Glycogen hydrolysis by samylases
   1124 H2O + Glycogen (n=1500 repeat units) (glc alpha 1,4/6 glc) → 750 D-Glucose + 375 Maltose  (extracellular space)
   Genes: WP_068649873.1
Subsystem: Glycogen Metabolism

1. Glyoxalase I; Ni-dependent, EC 4.4.1.5
   (R)-S-Lactoylglutathione ⇌ Reduced glutathione + Methylglyoxal  (cytosol)
   Genes: WP_068646613.1
Subsystem: Calvin cycle/Pentose phosphate pathway

1. Glutathione peridoxase, EC 1.11.1.9
   2 Reduced glutathione + Hydrogen peroxide → Oxidized glutathione + 2 H2O  (cytosol)
   Genes: WP_068645840.1 or WP_068646012.1 or WP_068647246.1
Subsystem: Glutathione metabolism

1. 3-hydroxycinnamic acid transport via proton symport, reversible
   3-hydroxycinnamic acid [extracellular space] + H+ [extracellular space] ⇌ 3-hydroxycinnamic acid [cytosol] + H+ [cytosol]
   Genes: WP_068647260.1
Subsystem: Putative Transporters

1. HSDx, EC 1.1.1.3
   L-Homoserine + NAD+ ⇌ L-Aspartate 4-semialdehyde + H+ + NADH  (cytosol)
2. L-allo-Threonine Aldolase, EC 4.1.2.5
   L-Allo-threonine → Acetaldehyde + Glycine  (cytosol)
Subsystem: Glycine, serine, alanine, and threonine metabolism

1. B-ketoacyl synthetase (palmitate, n-C16:0), EC 2.3.1.85
   Acetyl-CoA + 20 H+ + 7 Malonyl-CoA + 14 NADPH → 7 CO2 + 8 CoA + 6 H2O + Hexadecanoate (n-C16:0) + 14 NADP+  (cytosol)
   Genes: WP_068650665.1 and WP_068650668.1
Subsystem: Fatty acid elongation

1. LDH D1
   D-Lactate + Menaquinone 6 → Pyruvate + Menaquinol 6  (cytosol)
Subsystem: Respiratory chain

1. Laminaribiase
   H2O + Laminaribiose → 2 D-Glucose  (cytosol)
   Genes: WP_068651121.1 or WP_068651477.1
2. Laminarinase (extracellular)
   14 H2O + Laminarin (n=30 repeat units, beta -1,3 glc) → 15 Laminaribiose  (extracellular space)
   Genes: WP_068652292.1
Subsystem: Laminarine Metabolism

1. NAPRTase, EC 2.4.2.11
   H+ + Nicotinate + 5-Phospho-alpha-D-ribose 1-diphosphate → Nicotinate D-ribonucleotide + Diphosphate  (cytosol)
   Genes: WP_068650562.1
Subsystem: Nicotinate and nicotinamide metabolism

1. Nucleoside diphosphate kinase  ATPIDP, EC 2.7.4.6
   ATP + IDP → ADP + ITP  (cytosol)
   Genes: WP_068648935.1
Subsystem: Purine metabolism

1. Nucleoside-triphosphatase (ATP), EC 3.6.4.9
   ATP + H2O → ADP + H+ + Phosphate  (cytosol)
   Genes: WP_068649322.1 or WP_068651630.1 or WP_068651857.1
2. ATP maintenance requirement, EC 3.6.1.15, 3.6.1.3, 3.6.1.5
   ATP + H2O → ADP + H+ + Phosphate  (cytosol)
   Genes: none (spontaneous)
Subsystem: Biomass and maintenance functions

1. NTRARz
   Nitrate + Reduced thioredoxin → H2O + Nitrite + Oxidized thioredoxin  (cytosol)
   Genes: WP_068645923.1
Subsystem: Nitrite metabolism

1. Pyruvate dehydrogenase (lipoamide), EC 1.2.4.1
   H+ + Pyruvate + Lipoamide → CO2 + S-Acetyldihydrolipoamide  (cytosol)
2. Pyruvate dehydrogenase (dihydrolipoamide) reversible, EC 2.3.1.12
   CoA + S-Acetyldihydrolipoamide ⇌ Acetyl-CoA + Dihydrolipoamide  (cytosol)
Subsystem: Gluconeogenesis

1. Pyruvate dehydrogenase (dihydrolipoamide dehydrogenase) reversible, EC 1.8.1.4
   NAD+ + Dihydrolipoamide → H+ + NADH + Lipoamide  (cytosol)
   Genes: WP_068652825.1
Subsystem: TCA cycle

1. Polyphosphate kinase
   ATP + Diphosphate → ADP + Inorganic triphosphate  (cytosol)
   Genes: WP_068651022.1 or WP_068652691.1
2. Polyphosphate kinase
   ATP + Phosphate → ADP + Diphosphate  (cytosol)
   Genes: WP_068651022.1
Subsystem: Respiration

1. Raffinose transport via ABC system (import)
   ATP [cytosol] + H2O [cytosol] + Raffinose [extracellular space] → ADP [cytosol] + H+ [cytosol] + Phosphate [cytosol] + Raffinose [cytosol]
   Genes: WP_068648144.1 and WP_068649250.1 and WP_068649876.1
Subsystem: ATP-driven transport

1. Raffinose hydrolyzing enzyme, EC 3.2.1.26
   H2O + Raffinose → D-Fructose + Melibiose  (cytosol)
   Genes: WP_068645961.1 or WP_068648194.1 or WP_068648316.1
Subsystem: Raffinose Metabolism

1. Raffinose hydrolase, EC 3.2.1.26
   H2O + Raffinose → D-Fructose + Melibiose  (periplasm)
   Genes: WP_068645961.1 or WP_068648194.1
Subsystem: Alternate Carbon source

1. Ribitol transport in via proton symporter
   H+ [extracellular space] + Ribitol [extracellular space] → H+ [cytosol] + Ribitol [cytosol]
2. Ribitol dehydrogenase, EC 1.1.1.56
   NAD+ + Ribitol ⇌ H+ + NADH + D-Ribulose  (cytosol)
   Genes: WP_068647906.1
Subsystem: Pentose and glucuronate interconversions

1. Sucrose phosphate synthase, EC 2.4.1.14
   D-Fructose 6-phosphate + UDPglucose → H+ + Sucrose 6-phosphate + UDP  (cytosol)
Subsystem: Glycogen and sucrose metabolism

1. Succinate:fumarate antiporter
   Succinate [cytosol] + Fumarate [extracellular space] ⇌ Fumarate [cytosol] + Succinate [extracellular space]
Subsystem: FUM transport

1. DTDP-4-dehydrorhamnose reductase, EC 1.1.1.133
   DTDP-L-rhamnose + NADP+ ⇌ DTDP-4-dehydro-6-deoxy-L-mannose + H+ + NADPH  (cytosol)
   Genes: WP_068652503.1
Subsystem: Lipopolysaccharide biosynthesis

1. Hydrogen peroxide reductase (thioredoxin), EC 1.11.1.16
   Hydrogen peroxide + Reduced thioredoxin → 2 H2O + Oxidized thioredoxin  (cytosol)
   Genes: WP_068645840.1 or (WP_068583151.1 and WP_068652266.1) or (WP_068590801.1 and WP_068645923.1)
Subsystem: Cofactor and Prosthetic Group Metabolism

1. Tryptophan transaminase, EC 2.6.1.27
   2-Oxoglutarate + L-Tryptophan ⇌ L-Glutamate + Indolepyruvate  (cytosol)
   Genes: WP_068645786.1 or WP_068646052.1 or WP_068647104.1 or WP_068651385.1 or WP_084402792.1
Subsystem: Tryptophan metabolism

1. UDP-N-acetyl-D-glucosamine 2-epimerase (Hydrolysis), EC 5.1.3.7
   H2O + UDP-N-acetyl-D-glucosamine → N-Acetyl-D-mannosamine + H+ + UDP  (cytosol)
   Genes: WP_068647316.1
Subsystem: Aminosugar metabolism

1. Urease, EC 3.5.1.5
   2 H+ + H2O + Urea → CO2 + 2 Ammonium  (cytosol)
   Genes: (WP_068646670.1 and WP_068646672.1 and WP_068649700.1) or (WP_036651925.1 and WP_068649690.1 and WP_068649692.1 and WP_068649694.1 and WP_068649696.1 and WP_068649698.1 and WP_068649700.1)
Subsystem: UREA CYCLE